A KEGG organism pathway
Organism: Lemur catta (Ring-tailed lemur) (Eukaryotes > Animals > Mammals > Primates)
Genes are placed on KEGG's reference pathway by orthology. The organism may not use every step.

## Interactions and regulation (reference wiring, genes placed by orthology)
  L-Noradrenaline activates ADRB1 and ADRB2.
  ADRB1 activates 123622308 [GNAS]/123622310 [GNAS].
  123622308 [GNAS]/123622310 [GNAS] activates ADCY1 group (ADCY1, ADCY2, ADCY3, ADCY4, ADCY5, ADCY6, ADCY7, ADCY8, ADCY9).
  ADCY1 group activates RAPGEF3/RAPGEF4.
  RAPGEF3/RAPGEF4 activates MAPK14 group (MAPK14, MAPK13, MAPK12, MAPK11).
  ADRB2 activates 123622308 [GNAS]/123622310 [GNAS] and GNAI2/GNAI3/GNAI1.
  GNAI2/GNAI3/GNAI1 activates MAPK1/MAPK3 and PIK3CG/PIK3R6/PIK3R5.
  PIK3CG/PIK3R6/PIK3R5 activates AKT2/AKT3/AKT1.
  L-Adrenaline activates ADRB1 and ADRB2.
  Isoproterenol activates ADRB1 and ADRB2.
  KCNK2 binds POPDC1/POPDC2/POPDC3.
  3',5'-Cyclic AMP activates PRKACB/PRKACA and POPDC1/POPDC2/POPDC3.
  PRKACB/PRKACA activates ATP1A3 group (ATP1A3, ATP1A1, ATP1B4, ATP1B3, ATP1B1, ATP1B2, FXYD2, 123635182 [ATP1A], 123635183 [ATP1A]), SLC9A1, KCNQ1/KCNE1, ATP2B4 group (ATP2B4, ATP2B3, ATP2B2, ATP2B1), SLC8A2/SLC8A1/SLC8A3, SCN5A group (SCN5A, SCN7A, SCN1B, SCN4B), CACNA1C group (CACNA1C, CACNA1D, CACNA1F, CACNA1S, CACNB1, CACNB2, CACNB3, CACNB4, CACNA2D1, CACNA2D2, CACNA2D3, CACNA2D4, CACNG1, CACNG2, CACNG3, CACNG4, CACNG5, CACNG6, CACNG7, CACNG8), RYR2, TNNI3, PLN, PPP1R1A and CREB1 group (CREB1, ATF2, ATF4, CREB3L3, CREB3L4, CREB3L1, CREB3, CREB3L2, ATF6B, 123647634 [CREB5]) by phosphorylation.
  TNNI3 binds TPM1 group (TPM1, TPM2, TPM3, TPM4).
  TPM1 group binds ACTC1.
  ACTC1 binds MYH7 group (MYH7, MYL2, MYL3, MYL4, 123620271 [MYH6_7]).
  PLN binds ATP2A3/ATP2A2/ATP2A1.
  PPP1R1A inhibits PPP1CC/PPP1CB/PPP1CA.
  PPP1CC/PPP1CB/PPP1CA activates PLN by dephosphorylation.
  PPP2CB group (PPP2CB, PPP2CA, PPP2R1A, PPP2R1B, PPP2R2C, PPP2R2A, PPP2R2B, PPP2R2D, PPP2R3B, PPP2R3A, PPP2R3C, PPP2R5C, PPP2R5A, PPP2R5D, PPP2R5B, PPP2R5E, 123633863 [PPP2C]) inhibits CACNA1C group and RYR2 by dephosphorylation.
  Calcium cation activates CALML3 group (CALML3, CALML5, CALM3, CALML4, CALML6, CALM2, CALM1, 123636681 [CALM]) and RYR2.
  CALML3 group activates CAMK2D group (CAMK2D, CAMK2A, CAMK2B, CAMK2G).
  CAMK2D group activates SCN5A group, CACNA1C group and RYR2 by phosphorylation.
  PPP1CC/PPP1CB/PPP1CA inhibits CACNA1C group and RYR2 by dephosphorylation.
  Calcium cation binds TNNC1.
  TNNC1 binds TNNT2 and TNNI3.
  TNNT2 binds TNNI3.
  TNNT2 dissociates from ACTC1.
  PPP2CB group inhibits PPP1R1A by dephosphorylation.
  CREM inhibits BCL2 and CREB1 group.
  L-Noradrenaline activates ADRA1A/ADRA1B/ADRA1D.
  ADRA1A/ADRA1B/ADRA1D activates GNAQ.
  GNAQ activates PLCB4 group (PLCB4, PLCB1, PLCB2, PLCB3).
  PLCB4 group activates Diacylglycerol and D-myo-Inositol 1,4,5-trisphosphate.
  Diacylglycerol activates PRKCA.
  PRKCA activates PPP1R1A by phosphorylation.
  PRKCA activates MAPK1/MAPK3.
  MAPK1/MAPK3 activates RPS6KA5.
  RPS6KA5 activates CREB1 group by phosphorylation.
  L-Adrenaline activates ADRA1A/ADRA1B/ADRA1D.
  AGT activates AGTR1/AGTR2.
  AGTR1/AGTR2 activates GNAQ.
  PPP2CB group inhibits TNNI3 by dephosphorylation.
  Calcium cation activates PRKCA.

## Genes
  CACNG4 (123620213): voltage-dependent calcium channel gamma-4 subunit [K04869]
  123620271: myosin heavy chain 6/7 [K17751]
  MYH7 (123620275): myosin-7 [K17751]
  MYL4 (123620571): myosin light chain 4 isoform X1 [K12750]
  ATP2A3 (123620633): sarcoplasmic/endoplasmic reticulum calcium ATPase 3 isoform X1 [K05853; EC 7.2.2.10]
  CACNB1 (123620820): voltage-dependent L-type calcium channel subunit beta-1 isoform X1 [K04862]
  PRKCA (123621118): protein kinase C alpha type isoform X1 [K02677; EC 2.7.11.13]
  ACTC1 (123621825): actin, alpha cardiac muscle 1 [K12314]
  BCL2 (123621883): apoptosis regulator Bcl-2 [K02161]
  PLCB4 (123622057): 1-phosphatidylinositol 4,5-bisphosphate phosphodiesterase beta-4 isoform X1 [K05858; EC 3.1.4.11]
  PLCB1 (123622065): 1-phosphatidylinositol 4,5-bisphosphate phosphodiesterase beta-1 isoform X1 [K05858; EC 3.1.4.11]
  PPP2R2C (123622192): protein phosphatase 2, regulatory subunit B, gamma isoform X1 [K04354]
  123622308: neuroendocrine secretory protein 55-like [K04632]
  123622310: guanine nucleotide-binding protein G(s) subunit alpha isoforms short isoform X1 [K04632]
  PPP2R5C (123622540): serine/threonine-protein phosphatase 2A 56 kDa regulatory subunit gamma isoform isoform X1 [K11584]
  ADRA1D (123622561): alpha-1D adrenergic receptor [K04137]
  CALML3 (123623035): calmodulin-like protein 3 [K02183]
  CALML5 (123623036): calmodulin-like protein 5 [K02183]
  MYL3 (123623144): myosin light chain 3 [K12749]
  CACNA2D3 (123623160): voltage-dependent calcium channel subunit alpha-2/delta-3 [K04860]
  CACNA1D (123623167): voltage-dependent L-type calcium channel subunit alpha-1D [K04851]
  TNNC1 (123623191): troponin C, slow skeletal and cardiac muscles [K05865]
  CACNA2D2 (123623233): voltage-dependent calcium channel subunit alpha-2/delta-2 isoform X1 [K04859]
  GNAI2 (123623249): guanine nucleotide-binding protein G(i) subunit alpha-2 [K04630]
  SLC8A2 (123623895): sodium/calcium exchanger 2 isoform X1 [K05849]
  CALM3 (123623919): calmodulin-3 [K02183]
  ATP1A3 (123624054): sodium/potassium-transporting ATPase subunit alpha-3 isoform X1 [K01539; EC 7.2.2.13]
  CACNG8 (123624185): voltage-dependent calcium channel gamma-8 subunit [K04873]
  AKT2 (123624322): RAC-beta serine/threonine-protein kinase isoform X1 [K04456; EC 2.7.11.1]
  PLCB2 (123624366): 1-phosphatidylinositol 4,5-bisphosphate phosphodiesterase beta-2 isoform X1 [K05858; EC 3.1.4.11]
  SCN1B (123624497): sodium channel subunit beta-1 [K04845]
  PPP2R1A (123624632): serine/threonine-protein phosphatase 2A 65 kDa regulatory subunit A alpha isoform [K03456]
  CACNG7 (123624656): voltage-dependent calcium channel gamma-7 subunit [K04872]
  CACNG6 (123624657): voltage-dependent calcium channel gamma-6 subunit isoform X1 [K04871]
  TNNI3 (123624691): troponin I, cardiac muscle [K12044]
  ADCY7 (123625466): adenylate cyclase type 7 isoform X1 [K08047; EC 4.6.1.1]
  CACNB2 (123625737): voltage-dependent L-type calcium channel subunit beta-2 isoform X1 [K04863]
  MYL2 (123626055): myosin regulatory light chain 2, ventricular/cardiac muscle isoform [K10351]
  PPP1CC (123626056): serine/threonine-protein phosphatase PP1-gamma catalytic subunit [K06269; EC 3.1.3.16]
  ATP2A2 (123626067): sarcoplasmic/endoplasmic reticulum calcium ATPase 2 isoform X1 [K05853; EC 7.2.2.10]
  MAPK1 (123626228): mitogen-activated protein kinase 1 [K04371; EC 2.7.11.24]
  CREM (123626456): cAMP-responsive element modulator isoform X1 [K09052]
  PPP2R2A (123626639): serine/threonine-protein phosphatase 2A 55 kDa regulatory subunit B alpha isoform isoform X1 [K04354]
  ADRA1A (123626643): alpha-1A adrenergic receptor isoform X1 [K04135]
  PPP2CB (123626658): serine/threonine-protein phosphatase 2A catalytic subunit beta isoform [K04382; EC 3.1.3.16]
  CACNA1S (123626819): voltage-dependent L-type calcium channel subunit alpha-1S [K04857]
  TNNT2 (123626933): troponin T, cardiac muscle isoform X1 [K12045]
  ATP2B4 (123627012): plasma membrane calcium-transporting ATPase 4 isoform X1 [K05850; EC 7.2.2.10]
  KCNK2 (123627049): potassium channel subfamily K member 2 isoform X1 [K04913]
  PPP2R5A (123627069): serine/threonine-protein phosphatase 2A 56 kDa regulatory subunit alpha isoform isoform X1 [K11584]
  SCN5A (123627092): sodium channel protein type 5 subunit alpha [K04838]
  AKT3 (123627566): RAC-gamma serine/threonine-protein kinase isoform X1 [K04456; EC 2.7.11.1]
  RYR2 (123627597): ryanodine receptor 2 isoform X1 [K04962]
  AGT (123627605): LOW QUALITY PROTEIN: angiotensinogen [K09821]
  CAMK2D (123627700): calcium/calmodulin-dependent protein kinase type II subunit delta isoform X1 [K04515; EC 2.7.11.17]
  PPP2R3B (123628382): serine/threonine-protein phosphatase 2A regulatory subunit B'' subunit beta isoform X1 [K11583]
  ATP2B3 (123628453): LOW QUALITY PROTEIN: plasma membrane calcium-transporting ATPase 3 [K05850; EC 7.2.2.10]
  AGTR2 (123628545): type-2 angiotensin II receptor [K04167]
  ATP1B4 (123628796): protein ATP1B4 isoform X1 [K01540]
  CACNA1F (123628833): voltage-dependent L-type calcium channel subunit alpha-1F isoform X1 [K04853]
  PPP2R3A (123629279): serine/threonine-protein phosphatase 2A regulatory subunit B'' subunit alpha isoform X1 [K11583]
  ATP1B3 (123630115): sodium/potassium-transporting ATPase subunit beta-3 [K01540]
  AGTR1 (123630151): type-1 angiotensin II receptor [K04166]
  ADCY5 (123630472): adenylate cyclase type 5 isoform X1 [K08045; EC 4.6.1.1]
  POPDC2 (123630510): popeye domain-containing protein 2 isoform X1 [K26206]
  TPM1 (123630671): tropomyosin alpha-1 chain isoform X1 [K10373]
  CALML4 (123631755): calmodulin-like protein 4 [K02183]
  ATF6B (123631772): cyclic AMP-dependent transcription factor ATF-6 beta [K09049]
  PPP2R5D (123631894): serine/threonine-protein phosphatase 2A 56 kDa regulatory subunit delta isoform [K11584]
  ADCY9 (123632319): adenylate cyclase type 9 isoform X1 [K08049; EC 4.6.1.1]
  CACNG3 (123632491): voltage-dependent calcium channel gamma-3 subunit [K04868]
  ATP2A1 (123632523): sarcoplasmic/endoplasmic reticulum calcium ATPase 1 [K05853; EC 7.2.2.10]
  MAPK3 (123632778): mitogen-activated protein kinase 3 isoform X1 [K04371; EC 2.7.11.24]
  MAPK14 (123632869): mitogen-activated protein kinase 14 isoform X1 [K04441; EC 2.7.11.24]
  MAPK13 (123632871): mitogen-activated protein kinase 13 [K04441; EC 2.7.11.24]
  POPDC1 (123633110): blood vessel epicardial substance [K21108]
  POPDC3 (123633111): popeye domain-containing protein 3 [K26207]
  PLN (123633210): cardiac phospholamban [K05852]
  123633863: serine/threonine-protein phosphatase 2A catalytic subunit beta isoform-like [K04382; EC 3.1.3.16]
  CREB3L3 (123633885): cyclic AMP-responsive element-binding protein 3-like protein 3 isoform X1 [K09048]
  CREB3L4 (123634008): cyclic AMP-responsive element-binding protein 3-like protein 4 isoform X1 [K09048]
  TPM3 (123634014): tropomyosin alpha-3 chain isoform X1 [K09290]
  SLC9A1 (123634341): sodium/hydrogen exchanger 1 [K05742]
  CALML6 (123634905): LOW QUALITY PROTEIN: calmodulin-like protein 6 [K02183]
  GNAI3 (123635002): guanine nucleotide-binding protein G(i) subunit alpha-3 [K04630]
  ATP1A1 (123635097): sodium/potassium-transporting ATPase subunit alpha-1 [K01539; EC 7.2.2.13]
  123635182: sodium\/potassium-transporting ATPase subunit alpha-2 isoform X1 [K01539; EC 7.2.2.13]
  123635183: sodium\/potassium-transporting ATPase subunit alpha-4 [K01539; EC 7.2.2.13]
  ATP1B1 (123635337): sodium/potassium-transporting ATPase subunit beta-1 [K01540]
  PRKACB (123635476): cAMP-dependent protein kinase catalytic subunit beta isoform X1 [K04345; EC 2.7.11.11]
  ADCY3 (123636670): adenylate cyclase type 3 [K08043; EC 4.6.1.1]
  123636681: calmodulin-alpha-like [K02183]
  PPP1CB (123636756): serine/threonine-protein phosphatase PP1-beta catalytic subunit [K06269; EC 3.1.3.16]
  SLC8A1 (123636834): sodium/calcium exchanger 1 isoform X1 [K05849]
  CALM2 (123636893): calmodulin-2 [K02183]
  PRKACA (123637748): cAMP-dependent protein kinase catalytic subunit alpha isoform X1 [K04345; EC 2.7.11.11]
  PPP2CA (123637775): serine/threonine-protein phosphatase 2A catalytic subunit alpha isoform [K04382; EC 3.1.3.16]
  TPM4 (123637914): tropomyosin alpha-4 chain isoform X1 [K10375]
  PPP2R2B (123637931): serine/threonine-protein phosphatase 2A 55 kDa regulatory subunit B beta isoform isoform X1 [K04354]
  CAMK2A (123638072): calcium/calmodulin-dependent protein kinase type II subunit alpha [K04515; EC 2.7.11.17]
  ADRB2 (123638093): beta-2 adrenergic receptor [K04142]
  ATP2B2 (123638112): plasma membrane calcium-transporting ATPase 2 isoform X1 [K05850; EC 7.2.2.10]
  ADRA1B (123638882): alpha-1B adrenergic receptor [K04136]
  ATP2B1 (123639459): plasma membrane calcium-transporting ATPase 1 isoform X1 [K05850; EC 7.2.2.10]
  PPP1R1A (123639725): protein phosphatase 1 regulatory subunit 1A isoform X1 [K08050]
  CACNA1C (123640189): voltage-dependent L-type calcium channel subunit alpha-1C isoform X1 [K04850]
  SLC8A3 (123640278): sodium/calcium exchanger 3 isoform X1 [K05849]
  ATF4 (123640339): cyclic AMP-dependent transcription factor ATF-4 [K04374]
  CACNB3 (123640441): voltage-dependent L-type calcium channel subunit beta-3 isoform X1 [K04864]
  ADCY6 (123640442): adenylate cyclase type 6 isoform X1 [K08046; EC 4.6.1.1]
  RAPGEF3 (123640470): rap guanine nucleotide exchange factor 3 isoform X1 [K08014]
  CACNG2 (123640483): voltage-dependent calcium channel gamma-2 subunit [K04867]
  CACNA2D4 (123640621): voltage-dependent calcium channel subunit alpha-2/delta-4 [K04861]
  MAPK12 (123640770): mitogen-activated protein kinase 12 [K04441; EC 2.7.11.24]
  MAPK11 (123640771): mitogen-activated protein kinase 11 isoform X1 [K04441; EC 2.7.11.24]
  PPP2R5B (123641399): serine/threonine-protein phosphatase 2A 56 kDa regulatory subunit beta isoform isoform X1 [K11584]
  PLCB3 (123641430): 1-phosphatidylinositol 4,5-bisphosphate phosphodiesterase beta-3 isoform X1 [K05858; EC 3.1.4.11]
  FXYD2 (123641530): sodium/potassium-transporting ATPase subunit gamma isoform X1 [K01538]
  PPP2R1B (123641707): serine/threonine-protein phosphatase 2A 65 kDa regulatory subunit A beta isoform isoform X1 [K03456]
  SCN4B (123641972): sodium channel subunit beta-4 [K04848]
  CREB3L1 (123642645): cyclic AMP-responsive element-binding protein 3-like protein 1 isoform X1 [K09048]
  KCNE1 (123642801): potassium voltage-gated channel subfamily E member 1 [K04894]
  PPP1CA (123642855): serine/threonine-protein phosphatase PP1-alpha catalytic subunit [K06269; EC 3.1.3.16]
  KCNQ1 (123642922): potassium voltage-gated channel subfamily KQT member 1 [K04926]
  ATF2 (123643408): cyclic AMP-dependent transcription factor ATF-2 isoform X1 [K04450]
  CACNB4 (123643468): voltage-dependent L-type calcium channel subunit beta-4 isoform X1 [K04865]
  SCN7A (123643648): sodium channel protein type 7 subunit alpha [K04839]
  AKT1 (123643797): RAC-alpha serine/threonine-protein kinase [K04456; EC 2.7.11.1]
  RAPGEF4 (123644044): rap guanine nucleotide exchange factor 4 isoform X1 [K04351]
  CREB1 (123644073): cyclic AMP-responsive element-binding protein 1 isoform X1 [K05870]
  ADCY8 (123644339): adenylate cyclase type 8 isoform X1 [K08048; EC 4.6.1.1]
  RPS6KA5 (123645483): ribosomal protein S6 kinase alpha-5 isoform X1 [K04445; EC 2.7.11.1]
  CALM1 (123645611): calmodulin-1 [K02183]
  CREB3 (123646158): cyclic AMP-responsive element-binding protein 3 [K09048]
  TPM2 (123646159): tropomyosin beta chain isoform X1 [K10374]
  GNAQ (123646308): guanine nucleotide-binding protein G(q) subunit alpha [K04634]
  GNAI1 (123647150): guanine nucleotide-binding protein G(i) subunit alpha-1 [K04630]
  CACNA2D1 (123647164): voltage-dependent calcium channel subunit alpha-2/delta-1 isoform X1 [K04858]
  ADCY1 (123647256): adenylate cyclase type 1 [K08041; EC 4.6.1.1]
  CAMK2B (123647608): calcium/calmodulin-dependent protein kinase type II subunit beta isoform X1 [K04515; EC 2.7.11.17]
  123647634: cyclic AMP-responsive element-binding protein 5 isoform X1 [K09047]
  CREB3L2 (123647675): cyclic AMP-responsive element-binding protein 3-like protein 2 isoform X1 [K09048]
  PIK3CG (123647726): phosphatidylinositol 4,5-bisphosphate 3-kinase catalytic subunit gamma isoform isoform X1 [K21289; EC 2.7.1.153]
  ADCY2 (123648063): adenylate cyclase type 2 [K08042; EC 4.6.1.1]
  PPP2R5E (123648241): serine/threonine-protein phosphatase 2A 56 kDa regulatory subunit epsilon isoform isoform X1 [K11584]
  PPP2R2D (123650004): serine/threonine-protein phosphatase 2A 55 kDa regulatory subunit B delta isoform isoform X1 [K04354]
  PPP2R3C (123650175): serine/threonine-protein phosphatase 2A regulatory subunit B'' subunit gamma [K11583]
  ADRB1 (123650240): beta-1 adrenergic receptor [K04141]
  CAMK2G (123650285): calcium/calmodulin-dependent protein kinase type II subunit gamma isoform X1 [K04515; EC 2.7.11.17]
  CACNG5 (123650651): voltage-dependent calcium channel gamma-5 subunit [K04870]
  CACNG1 (123650652): voltage-dependent calcium channel gamma-1 subunit [K04866]
  ADCY4 (123650680): adenylate cyclase type 4 isoform X1 [K08044; EC 4.6.1.1]
  ATP1B2 (123650896): sodium/potassium-transporting ATPase subunit beta-2 [K01540]
  PIK3R6 (123650941): phosphoinositide 3-kinase regulatory subunit 6 isoform X1 [K21290]
  PIK3R5 (123650942): phosphoinositide 3-kinase regulatory subunit 5 isoform X1 [K21290]

## Compounds on the reference map, across all species
Calcium cation; H+; Diacylglycerol; Potassium cation; L-Noradrenaline; 3',5'-Cyclic AMP; L-Adrenaline; D-myo-Inositol 1,4,5-trisphosphate; Sodium cation; Isoproterenol

The pathway described above: Adrenergic signaling in cardiomyocytes - Lemur catta (Ring-tailed lemur)
KEGG pathway lcat04261
Class: Organismal Systems > Circulatory system

Cardiac myocytes express at least six subtypes of adrenergic receptor (AR) which include three subtypes of beta-AR (beta-1, beta-2, beta-3) and three subtypes of the alpha-1-AR (alpha-1A, alpha-1B, and alpha-1C). In the human heart the beta-1-AR is the pre- dominate receptor. Acute sympathetic stimulation of cardiac beta-1-ARs induces positive inotropic and chronotropic effects, the most effective mechanism to acutely increase output of the heart, by coupling to Gs, formation of cAMP by adenylyl cyclase (AC), and PKA- dependent phosphorylation of various target proteins (e.g., ryanodine receptor [RyR]; phospholamban [PLB], troponin I [TnI], and the L-type Ca2+ channel [LTCC]). Chronic beta-1-AR stimulation is detrimental and induces cardiomyocyte hypertrophy and apoptosis. beta-2-AR coupled to Gs exerts a proapoptotic action as well as beta-1-AR, while beta-2-AR coupled to Gi exerts an antiapoptotic action.

## Related pathways
  Calcium signaling pathway; PI3K-Akt signaling pathway; Cardiac muscle contraction
